Clusters of the STRING functional association network
Organism: Arachis hypogaea

Mixed, incl. CDCA7/CDA7L, and CRIB domain-containing protein RIC1-like: A0A444WMZ7, Ahy_B08g089218, Ahy_A10g047278, Ahy_A09g043364, Ahy_A09g045998, Ahy_A02g008283
PAM2-containing protein CID1/CID2, and Alcohol dehydrogenase transcription factor Myb/SANT-like: Ahy_B09g094797, Ahy_B07g088093, Ahy_B03g062686, Ahy_A09g046568, Ahy_A07g031789
Mostly uncharacterized, incl. Etioplast, and ABA/WDS induced protein: A0A444WR15, Ahy_B10g101145, Ahy_B09g094615, Ahy_B09g096750, Ahy_B09g098084, Ahy_B09g098082, Ahy_B09g099345, Ahy_B08g094190, Ahy_B06g081980, Ahy_B05g075781, Ahy_A05g024729, Ahy_B05g079196, Ahy_B04g071111, Ahy_B02g058042, Ahy_A10g051158, Ahy_A09g041660, Ahy_A09g042194, Ahy_A09g043168, Ahy_A09g043166, Ahy_A09g046716, Ahy_A08g038082, Ahy_A08g039182, Ahy_A07g033470, Ahy_A07g037423, Ahy_A06g027736, Ahy_A05g022218, Ahy_A05g022561, Ahy_A04g019031, Ahy_A03g011578
Mixed, incl. Etioplast, and At5g01610-like superfamily: Ahy_B10g101145, Ahy_B09g094615, Ahy_B09g096750, Ahy_B09g098084, Ahy_B09g098082, Ahy_B08g094190, Ahy_B06g081980, Ahy_B05g075781, Ahy_A05g024729, Ahy_B04g071111, Ahy_A10g051158, Ahy_A09g043168, Ahy_A09g046716, Ahy_A08g039182, Ahy_A07g033470, Ahy_A07g037423, Ahy_A06g027736, Ahy_A05g022218, Ahy_A05g022561, Ahy_A04g019031
Mixed, incl. Etioplast, and Transcription factor FAMA/SPEECHLESS/MUTE: Ahy_B10g101145, Ahy_B09g098084, Ahy_B08g094190, Ahy_B06g081980, Ahy_B04g071111, Ahy_A10g051158, Ahy_A08g039182, Ahy_A07g033470, Ahy_A06g027736, Ahy_A04g019031
Mixed, incl. Etioplast, and Transcription factor FAMA/SPEECHLESS/MUTE: Ahy_B10g101145, Ahy_B08g094190, Ahy_B06g081980, Ahy_A06g027736, Ahy_A04g019031
Phytocyanin, and GDSL lipase/esterase-like, plant: Ahy_B09g094615, Ahy_B09g096750, Ahy_B09g098082, Ahy_B05g075781, Ahy_A05g024729, Ahy_A09g043168, Ahy_A09g046716, Ahy_A07g037423, Ahy_A05g022218, Ahy_A05g022561
Phytocyanin, and EamA domain: Ahy_B09g094615, Ahy_B09g096750, Ahy_B09g098082, Ahy_A09g043168, Ahy_A07g037423
ABA/WDS induced protein, and Domain of unknown function DUF4005: A0A444WR15, Ahy_B09g099345, Ahy_A09g041660, Ahy_A09g042194, Ahy_A09g043166
Peptide-N4-(N-acetyl-beta-glucosaminyl)asparagine amidase A, and Alkane 1-monooxygenase activity: Ahy_B06g083232, Ahy_B03g066291, Ahy_A07g033604, Ahy_A06g029989, Ahy_A03g014748
Mixed, incl. Alkane 1-monooxygenase activity, and Copine: A0A444WQ32, Ahy_B10g100413, Ahy_B09g095706, Ahy_B09g096095, Ahy_B09g097898, Ahy_B09g098535, Ahy_B09g098536, Ahy_B09g099287, Ahy_B08g093876, Ahy_B07g086342, Ahy_B06g081364, Ahy_B06g084998, Ahy_B05g078303, Ahy_B05g078368, Ahy_B04g072054, Ahy_B04g073326, Ahy_B03g062691, Ahy_B01g053552, Ahy_A08g041267, Ahy_A07g033671, Ahy_A07g034474, Ahy_A07g037296, Ahy_A06g025940, Ahy_A06g027091, Ahy_A06g029945, Ahy_A06g030259, Ahy_A06g030769, Ahy_A05g025253, Ahy_A04g018606, Ahy_A04g019258, Ahy_A04g020898, Ahy_A03g011117, Ahy_A01g001754
Alkane 1-monooxygenase activity, and Copine: Ahy_B09g095706, Ahy_B09g096095, Ahy_B09g097898, Ahy_B09g098535, Ahy_B09g098536, Ahy_B09g099287, Ahy_B08g093876, Ahy_B07g086342, Ahy_B06g081364, Ahy_B06g084998, Ahy_B05g078303, Ahy_B05g078368, Ahy_B04g072054, Ahy_B04g073326, Ahy_B03g062691, Ahy_A07g034474, Ahy_A07g037296, Ahy_A06g025940, Ahy_A06g027091, Ahy_A06g029945, Ahy_A06g030259, Ahy_A06g030769, Ahy_A05g025253, Ahy_A04g018606, Ahy_A04g019258, Ahy_A04g020898, Ahy_A03g011117, Ahy_A01g001754
Alkane 1-monooxygenase activity, and Xylanase inhibitor N-terminal: Ahy_B09g095706, Ahy_B09g096095, Ahy_B09g097898, Ahy_B09g098535, Ahy_B09g099287, Ahy_B08g093876, Ahy_B06g081364, Ahy_B06g084998, Ahy_B05g078368, Ahy_B04g072054, Ahy_B04g073326, Ahy_A07g037296, Ahy_A06g025940, Ahy_A06g027091, Ahy_A06g029945, Ahy_A05g025253, Ahy_A04g020898, Ahy_A03g011117
Alkane 1-monooxygenase activity, and Xylanase inhibitor N-terminal: Ahy_B09g095706, Ahy_B09g097898, Ahy_B09g098535, Ahy_B09g099287, Ahy_B08g093876, Ahy_B06g081364, Ahy_B06g084998, Ahy_B05g078368, Ahy_B04g073326, Ahy_A07g037296, Ahy_A06g029945, Ahy_A05g025253, Ahy_A03g011117
Alkane 1-monooxygenase activity, and Xylanase inhibitor N-terminal: Ahy_B09g095706, Ahy_B09g097898, Ahy_B09g099287, Ahy_B08g093876, Ahy_B06g084998, Ahy_A07g037296, Ahy_A06g029945, Ahy_A03g011117
Mixed, incl. Acetyltransferase (GNAT) domain, and Tyrosine-protein kinase, catalytic domain: Ahy_B06g085249, Ahy_B05g075426, Ahy_B05g078649, Ahy_B03g064988, Ahy_A09g042490, Ahy_A09g044771, Ahy_A05g022792
Mixed, incl. Copine, and Transcription factor RADIALIS-like: Ahy_B09g098536, Ahy_B05g078303, Ahy_A07g034474, Ahy_A06g030259, Ahy_A01g001754
Photoprotection, and VHS domain: Ahy_B07g086396, Ahy_B05g078716, Ahy_A08g037915, Ahy_A08g040163, Ahy_A04g021469
Mixed, incl. Intron splicing facilitator CRS1/CFM2/CFM3, and QUIRKY-like, third C2 domain: Ahy_B08g090827, Ahy_A07g032759, Ahy_A07g032755, Ahy_A06g030612, Ahy_A01g000046, Ahy_A01g001629
Mixed, incl. Galectin, carbohydrate recognition domain, and Beta-glucuronosyltransferase GlcAT14A/B/C: A0A444WQI9, Ahy_B10g101509, Ahy_B10g103094, Ahy_B09g099215, Ahy_B08g089893, Ahy_B08g092382, Ahy_B08g093899, Ahy_B08g094144, Ahy_B06g084520, Ahy_B05g075415, Ahy_B05g075692, Ahy_B05g076226, Ahy_B05g077986, Ahy_B04g072436, Ahy_B04g072704, Ahy_B04g073363, Ahy_B03g061856, Ahy_B03g062552, Ahy_B03g064204, Ahy_B03g066200, Ahy_B03g066916, Ahy_B03g067083, Ahy_B03g068641, Ahy_B03g068651, Ahy_B02g057361, Ahy_B01g053410, Ahy_B01g055220, Ahy_B01g055219, Ahy_B01g055421, Ahy_B01g055953, Ahy_B01g057074, Ahy_A10g047751, Ahy_A10g049341, Ahy_A09g041564, Ahy_A08g038340, Ahy_A08g039239, Ahy_A08g039495, Ahy_A08g039616, Ahy_A08g039653, Ahy_A08g040267, Ahy_A07g035400, Ahy_A06g029486, Ahy_A05g022266, Ahy_A05g022340, Ahy_A05g025605, Ahy_A04g017742, Ahy_A03g010211, Ahy_A03g010882, Ahy_A03g012663, Ahy_A03g014634, Ahy_A03g015380, Ahy_A03g015658, Ahy_A03g016813, Ahy_A03g017031, Ahy_A02g008858, Ahy_A02g009894, Ahy_A01g000002, Ahy_A01g000795, Ahy_A01g001139, Ahy_A01g004646
Mixed, incl. Galectin, carbohydrate recognition domain, and Beta-glucuronosyltransferase GlcAT14A/B/C: A0A444WQI9, Ahy_B10g103094, Ahy_B09g099215, Ahy_B08g089893, Ahy_B08g092382, Ahy_B08g093899, Ahy_B08g094144, Ahy_B06g084520, Ahy_B05g075415, Ahy_B05g075692, Ahy_B05g076226, Ahy_B05g077986, Ahy_B04g072436, Ahy_B04g072704, Ahy_B04g073363, Ahy_B03g061856, Ahy_B03g062552, Ahy_B03g064204, Ahy_B03g066200, Ahy_B03g066916, Ahy_B03g068641, Ahy_B03g068651, Ahy_B02g057361, Ahy_B01g053410, Ahy_B01g055220, Ahy_B01g055219, Ahy_B01g055421, Ahy_B01g055953, Ahy_B01g057074, Ahy_A10g047751, Ahy_A10g049341, Ahy_A09g041564, Ahy_A08g038340, Ahy_A08g039239, Ahy_A08g039495, Ahy_A08g039616, Ahy_A08g039653, Ahy_A08g040267, Ahy_A07g035400, Ahy_A06g029486, Ahy_A05g022340, Ahy_A05g025605, Ahy_A04g017742, Ahy_A03g010211, Ahy_A03g014634, Ahy_A03g015380, Ahy_A03g015658, Ahy_A03g016813, Ahy_A03g017031, Ahy_A02g008858, Ahy_A02g009894, Ahy_A01g000002, Ahy_A01g000795, Ahy_A01g001139, Ahy_A01g004646
Mixed, incl. Galectin, carbohydrate recognition domain, and Sialylation: A0A444WQI9, Ahy_B10g103094, Ahy_B09g099215, Ahy_B08g089893, Ahy_B08g092382, Ahy_B08g093899, Ahy_B06g084520, Ahy_B05g075415, Ahy_B05g075692, Ahy_B05g076226, Ahy_B05g077986, Ahy_B04g072436, Ahy_B04g072704, Ahy_B04g073363, Ahy_B03g061856, Ahy_B03g062552, Ahy_B03g066916, Ahy_B03g068641, Ahy_B03g068651, Ahy_B02g057361, Ahy_B01g053410, Ahy_B01g055220, Ahy_B01g055219, Ahy_B01g055421, Ahy_B01g055953, Ahy_B01g057074, Ahy_A10g047751, Ahy_A10g049341, Ahy_A09g041564, Ahy_A08g038340, Ahy_A08g039495, Ahy_A08g039616, Ahy_A08g039653, Ahy_A07g035400, Ahy_A06g029486, Ahy_A05g022340, Ahy_A05g025605, Ahy_A04g017742, Ahy_A03g010211, Ahy_A03g015380, Ahy_A03g015658, Ahy_A03g016813, Ahy_A03g017031, Ahy_A02g008858, Ahy_A02g009894, Ahy_A01g000002, Ahy_A01g000795, Ahy_A01g001139, Ahy_A01g004646
Mixed, incl. Galectin, carbohydrate recognition domain, and Sialylation: A0A444WQI9, Ahy_B10g103094, Ahy_B09g099215, Ahy_B08g089893, Ahy_B08g092382, Ahy_B08g093899, Ahy_B06g084520, Ahy_B05g075415, Ahy_B05g075692, Ahy_B05g076226, Ahy_B04g072436, Ahy_B04g073363, Ahy_B03g061856, Ahy_B03g068641, Ahy_B03g068651, Ahy_B02g057361, Ahy_B01g053410, Ahy_B01g055220, Ahy_B01g055219, Ahy_B01g055421, Ahy_B01g055953, Ahy_B01g057074, Ahy_A10g047751, Ahy_A10g049341, Ahy_A09g041564, Ahy_A08g038340, Ahy_A08g039495, Ahy_A08g039653, Ahy_A07g035400, Ahy_A06g029486, Ahy_A05g022340, Ahy_A05g025605, Ahy_A04g017742, Ahy_A03g015380, Ahy_A03g016813, Ahy_A03g017031, Ahy_A02g008858, Ahy_A02g009894, Ahy_A01g000002, Ahy_A01g000795, Ahy_A01g001139, Ahy_A01g004646
Mixed, incl. Galectin, carbohydrate recognition domain, and Sialylation: A0A444WQI9, Ahy_B10g103094, Ahy_B09g099215, Ahy_B08g089893, Ahy_B08g092382, Ahy_B08g093899, Ahy_B06g084520, Ahy_B05g075415, Ahy_B05g075692, Ahy_B04g072436, Ahy_B04g073363, Ahy_B03g068641, Ahy_B03g068651, Ahy_B02g057361, Ahy_B01g053410, Ahy_B01g055220, Ahy_B01g055219, Ahy_B01g055421, Ahy_B01g057074, Ahy_A10g047751, Ahy_A10g049341, Ahy_A09g041564, Ahy_A08g038340, Ahy_A08g039495, Ahy_A08g039653, Ahy_A07g035400, Ahy_A06g029486, Ahy_A05g022340, Ahy_A05g025605, Ahy_A04g017742, Ahy_A03g017031, Ahy_A02g008858, Ahy_A02g009894, Ahy_A01g000002, Ahy_A01g001139, Ahy_A01g004646
Mixed, incl. Sialylation, and Galectin, carbohydrate recognition domain: A0A444WQI9, Ahy_B10g103094, Ahy_B09g099215, Ahy_B08g089893, Ahy_B08g092382, Ahy_B08g093899, Ahy_B06g084520, Ahy_B05g075415, Ahy_B04g072436, Ahy_B04g073363, Ahy_B03g068641, Ahy_B03g068651, Ahy_B02g057361, Ahy_B01g053410, Ahy_B01g055220, Ahy_B01g055219, Ahy_B01g055421, Ahy_A10g049341, Ahy_A09g041564, Ahy_A08g039495, Ahy_A07g035400, Ahy_A05g022340, Ahy_A05g025605, Ahy_A04g017742, Ahy_A03g017031, Ahy_A02g008858, Ahy_A02g009894, Ahy_A01g000002, Ahy_A01g001139, Ahy_A01g004646
Galectin, carbohydrate recognition domain, and Glycosyl transferase family 10: Ahy_B10g103094, Ahy_B09g099215, Ahy_B08g093899, Ahy_B06g084520, Ahy_B05g075415, Ahy_B01g053410, Ahy_B01g055220, Ahy_B01g055421, Ahy_A10g049341, Ahy_A09g041564, Ahy_A08g039495, Ahy_A05g022340, Ahy_A05g025605, Ahy_A04g017742, Ahy_A01g000002, Ahy_A01g001139, Ahy_A01g004646
Glycosyl transferase family 10, and Galectin, carbohydrate recognition domain: Ahy_B10g103094, Ahy_B09g099215, Ahy_B08g093899, Ahy_B05g075415, Ahy_B01g055220, Ahy_B01g055421, Ahy_A09g041564, Ahy_A08g039495, Ahy_A05g025605, Ahy_A01g000002, Ahy_A01g001139
Mixed, incl. Glycosyl transferase family 10, and Glycoprotein 2-beta-D-xylosyltransferase activity: Ahy_B10g103094, Ahy_B08g093899, Ahy_B05g075415, Ahy_B01g055220, Ahy_A09g041564, Ahy_A01g001139
Mixed, incl. EGF domain, unclasssified subfamily, and Alternative oxidase: Ahy_B09g097458, Ahy_B04g073497, Ahy_B03g067469, Ahy_B02g060938, Ahy_B01g054561, Ahy_A09g046211, Ahy_A08g040900, Ahy_A07g033507, Ahy_A06g030760, Ahy_A05g025211, Ahy_A04g020872, Ahy_A03g010566, Ahy_A03g011726, Ahy_A01g001671
Mixed, incl. beta-1,3-galactosyltransferase activity, and Sialylation: Ahy_B04g072436, Ahy_A07g035400, Ahy_A03g017031, Ahy_A02g008858, Ahy_A02g009894
Mixed, incl. EGF domain, unclasssified subfamily, and Transmembrane receptor protein serine/threonine kinase activity: Ahy_B09g097458, Ahy_B03g067469, Ahy_B01g054561, Ahy_A09g046211, Ahy_A07g033507, Ahy_A05g025211, Ahy_A04g020872
Mixed, incl. Chondroitin sulfate/dermatan sulfate metabolism, and Domain of unknown function DUF4094: A0A444WTG4, Ahy_B10g104410, Ahy_B10g104915, Ahy_B10g105885, Ahy_B08g090270, Ahy_A07g037272, Ahy_B08g094372, Ahy_B06g081057, Ahy_B06g082154, Ahy_B06g085213, Ahy_B06g085607, Ahy_B05g078892, Ahy_B05g079615, Ahy_B04g070918, Ahy_B03g062673, Ahy_B03g067337, Ahy_B01g052848, Ahy_A10g047363, Ahy_A10g048170, Ahy_A10g048478, Ahy_A10g049845, Ahy_A08g038636, Ahy_A08g039371, Ahy_A08g040893, Ahy_A07g034397, Ahy_A06g026014, Ahy_A06g030097, Ahy_A06g030479, Ahy_A05g024685, Ahy_A04g020081, Ahy_A03g015886, Ahy_A01g003606
Chondroitin sulfate/dermatan sulfate metabolism, and Domain of unknown function DUF4094: A0A444WTG4, Ahy_B10g104915, Ahy_B10g105885, Ahy_B08g090270, Ahy_A07g037272, Ahy_B08g094372, Ahy_B06g082154, Ahy_B06g085607, Ahy_B05g078892, Ahy_B05g079615, Ahy_B03g067337, Ahy_A10g047363, Ahy_A10g048170, Ahy_A08g038636, Ahy_A06g026014, Ahy_A05g024685, Ahy_A03g015886
Chondroitin sulfate/dermatan sulfate metabolism, and Domain of unknown function DUF4094: A0A444WTG4, Ahy_B10g104915, Ahy_B10g105885, Ahy_A07g037272, Ahy_B08g094372, Ahy_B06g082154, Ahy_B05g079615, Ahy_B03g067337, Ahy_A10g047363, Ahy_A10g048170, Ahy_A06g026014, Ahy_A03g015886
Mucopolysaccharide metabolic process, and Galactosylgalactosylxylosylprotein 3-beta-glucuronosyltransferase activity: A0A444WTG4, Ahy_B10g105885, Ahy_B08g094372, Ahy_B06g082154, Ahy_B05g079615, Ahy_A10g047363
Xylan biosynthetic process: Ahy_B10g104410, Ahy_B06g081057, Ahy_B06g085213, Ahy_B04g070918, Ahy_B03g062673, Ahy_B01g052848, Ahy_A10g048478, Ahy_A10g049845, Ahy_A08g039371, Ahy_A07g034397, Ahy_A06g030097, Ahy_A04g020081, Ahy_A01g003606
Xylan biosynthetic process: Ahy_B06g081057, Ahy_A10g048478, Ahy_A10g049845, Ahy_A08g039371, Ahy_A07g034397, Ahy_A01g003606
Mixed, incl. Alternative oxidase, and EGF domain, unclasssified subfamily: Ahy_B04g073497, Ahy_B02g060938, Ahy_A08g040900, Ahy_A06g030760, Ahy_A03g010566, Ahy_A03g011726, Ahy_A01g001671
Polysaccharide biosynthesis, and Glycosyltransferase family 92: Ahy_B06g085213, Ahy_B04g070918, Ahy_B03g062673, Ahy_A06g030097, Ahy_A04g020081
Glycosyl hydrolase family 38, C-terminal, and N-acetylglucosaminyltransferase II: A0A444WUJ8, Ahy_B10g105324, Ahy_B08g089041, Ahy_B06g080272, Ahy_B06g084494, Ahy_B06g084499, Ahy_B04g069152, Ahy_B03g064287, Ahy_B03g066858, Ahy_B01g051388, Ahy_B01g053370, Ahy_A10g047800, Ahy_A10g048329, Ahy_A09g042543, Ahy_A08g041172, Ahy_A07g033085, Ahy_A06g029474, Ahy_A06g029472, Ahy_A03g012772, Ahy_A03g015293, Ahy_A01g003960, Ahy_A01g004703
